A KEGG organism pathway
Organism: Planococcus sp. Y42 (Prokaryotes > Bacteria > Bacilli > Planococcus)
Projected from a reference pathway through KEGG orthologs, so not all of it need apply to this organism.

[Reactions]
* Formamide => Ammonia. Formamide + H2O <=> Formate + Ammonia (R00524, EC 3.5.1.49). Catalysed by formamidase: B0X71_13340.
* L-Asparagine => L-Aspartate. L-Asparagine + H2O <=> L-Aspartate + Ammonia (R00485, EC 3.5.1.1). Catalysed by L-asparaginase: B0X71_11520.
* 3-Cyano-L-alanine => gamma-Glutamyl-beta-cyanoalanine. 3-Cyano-L-alanine + L-Glutamate <=> gamma-Glutamyl-beta-cyanoalanine + H2O (R03970, EC 2.3.2.2). Catalysed by gamma-glutamyltranspeptidase / glutathione hydrolase: B0X71_03895, B0X71_13415, B0X71_18200, B0X71_15805, B0X71_20180.
* 3-Aminopropiononitrile => gamma-Glutamyl-beta-aminopropiononitrile. 3-Aminopropiononitrile + L-Glutamate <=> gamma-Glutamyl-beta-aminopropiononitrile + H2O (R03971, EC 2.3.2.2). Catalysed by gamma-glutamyltranspeptidase / glutathione hydrolase: B0X71_03895, B0X71_13415, B0X71_18200, B0X71_15805, B0X71_20180.
* Dhurrin => (S)-4-Hydroxymandelonitrile. Dhurrin + H2O <=> (S)-4-Hydroxymandelonitrile + beta-D-Glucose (R10035, EC 3.2.1.21). Catalysed by beta-glucosidase: B0X71_16925.
* Glycine <=> L-Serine. 5,10-Methylenetetrahydrofolate + Glycine + H2O <=> Tetrahydrofolate + L-Serine (R00945, EC 2.1.2.1). Catalysed by glycine hydroxymethyltransferase: B0X71_15035.
* Prunasin => Mandelonitrile. Prunasin + H2O <=> Mandelonitrile + D-Glucose (R02558, EC 3.2.1.21). Catalysed by beta-glucosidase: B0X71_16925.
* Amygdalin => Prunasin. Prunasin + D-Glucose <=> Amygdalin + H2O (R02985, EC 3.2.1.21). Catalysed by beta-glucosidase: B0X71_16925.
* Lotaustralin => (2R)-2-Hydroxy-2-methylbutanenitrile. Lotaustralin + H2O <=> (2R)-2-Hydroxy-2-methylbutanenitrile + beta-D-Glucose (R10039, EC 3.2.1.21). Catalysed by beta-glucosidase: B0X71_16925.
* Linamarin => Acetone cyanohydrin. Linamarin + H2O <=> Acetone cyanohydrin + beta-D-Glucose (R10040, EC 3.2.1.21). Catalysed by beta-glucosidase: B0X71_16925.

The pathway described above: Cyanoamino acid metabolism - Planococcus sp. Y42
KEGG pathway pmar00460
Class: Metabolism > Metabolism of other amino acids
